Pathway: Fat digestion and absorption - Mesocricetus auratus (golden hamster)
KEGG pathway maua04975
Organism: Mesocricetus auratus (golden hamster) (Eukaryotes > Animals > Mammals > Rodents)
The steps and any description are KEGG's general ones. This genome's genes are matched to them by orthology.
Class: Organismal Systems > Digestive system

Interactions and regulation (reference wiring, genes placed by orthology):
- Key: -> activation, -| inhibition, => induced expression, =| repressed expression, --- binding, -+- dissociation, ..> indirect effect, -/- lost interaction, ... state change.
- Fabp1 --- Fatty acid

Genes:
- Acat1 (101834622): acetyl-CoA acetyltransferase, mitochondrial [K00626; EC 2.3.1.9]
- 106023252: acetyl-CoA acetyltransferase, cytosolic-like [K00626; EC 2.3.1.9]
- 121132796: acetyl-CoA acetyltransferase, cytosolic [K00626; EC 2.3.1.9]
- Pla2g12b (101824423): group XIIB secretory phospholipase A2-like protein isoform X1 [K01047; EC 3.1.1.4]
- Pla2g1b (101825423): phospholipase A2 [K01047; EC 3.1.1.4]
- 101825945: phospholipase A2, minor isoenzyme-like [K01047; EC 3.1.1.4]
- 101826201: phospholipase A2-like isoform X2 [K01047; EC 3.1.1.4]
- Pla2g12a (101826301): group XIIA secretory phospholipase A2 [K01047; EC 3.1.1.4]
- 101826466: phospholipase A2, minor isoenzyme-like [K01047; EC 3.1.1.4]
- Pla2g2a (101828046): phospholipase A2, membrane associated precursor [K01047; EC 3.1.1.4]
- Pla2g3 (101831478): group 3 secretory phospholipase A2 isoform X1 [K01047; EC 3.1.1.4]
- Pla2g2c (101831880): putative inactive group IIC secretory phospholipase A2 [K01047; EC 3.1.1.4]
- Pla2g2f (101832129): group IIF secretory phospholipase A2 isoform X1 [K01047; EC 3.1.1.4]
- Pla2g5 (101832393): phospholipase A2 group V isoform X2 [K01047; EC 3.1.1.4]
- Pla2g2d (101832661): group IID secretory phospholipase A2 isoform X1 [K01047; EC 3.1.1.4]
- Pla2g2e (101832924): group IIE secretory phospholipase A2 [K01047; EC 3.1.1.4]
- Pla2g10 (101833194): group 10 secretory phospholipase A2 [K01047; EC 3.1.1.4]
- 121134044: phospholipase A2-like isoform X1 [K01047; EC 3.1.1.4]
- 121143875: phospholipase A2, membrane associated-like [K01047; EC 3.1.1.4]
- Plpp1 (101843010): phospholipid phosphatase 1 isoform X1 [K01080; EC 3.1.3.4, 3.1.3.113, 3.1.3.114, 3.1.3.115]
- Plpp3 (101844552): phospholipid phosphatase 3 [K01080; EC 3.1.3.4, 3.1.3.113, 3.1.3.114, 3.1.3.115]
- Plpp2 (101844957): phospholipid phosphatase 2 [K01080; EC 3.1.3.4, 3.1.3.113, 3.1.3.114, 3.1.3.115]
- Abca1 (101838333): phospholipid-transporting ATPase ABCA1 isoform X2 [K05641]
- Abcg5 (101827940): ATP-binding cassette sub-family G member 5 [K05683]
- Abcg8 (101838417): ATP-binding cassette sub-family G member 8 isoform X1 [K05684]
- Cd36 (101829279): platelet glycoprotein 4 [K06259]
- Slc27a4 (101824310): long-chain fatty acid transport protein 4 [K08745; EC 6.2.1.-]
- Slc27a1 (101826422): long-chain fatty acid transport protein 1 [K08745; EC 6.2.1.-]
- Fabp1 (101841277): fatty acid-binding protein 1, liver [K08750]
- Apoa1 (101841336): apolipoprotein A-I precursor [K08757]
- Apoa4 (101831562): apolipoprotein A-IV [K08760]
- Dgat1 (101839431): diacylglycerol O-acyltransferase 1 [K11155; EC 2.3.1.20, 2.3.1.75, 2.3.1.76]
- Dgat2 (101828109): diacylglycerol O-acyltransferase 2 [K11160; EC 2.3.1.20, 2.3.1.75]
- Cel (101833367): bile salt-activated lipase [K12298; EC 3.1.1.3, 3.1.1.13]
- Agpat1 (101832858): 1-acyl-sn-glycerol-3-phosphate acyltransferase alpha [K13509; EC 2.3.1.51]
- Agpat2 (101837369): 1-acyl-sn-glycerol-3-phosphate acyltransferase beta isoform X1 [K13509; EC 2.3.1.51]
- Scarb1 (101843890): scavenger receptor class B member 1 isoform X1 [K13885]
- 101830117: pancreatic triacylglycerol lipase [K14073; EC 3.1.1.3]
- 101835036: pancreatic triacylglycerol lipase-like [K14073; EC 3.1.1.3]
- Pnliprp1 (101835290): inactive pancreatic lipase-related protein 1 isoform X1 [K14074; EC 3.1.1.3]
- 101830389: pancreatic lipase-related protein 2 [K14075; EC 3.1.1.3]
- 101823691: gastric triacylglycerol lipase [K14452; EC 3.1.1.3]
- Got2 (101834566): aspartate aminotransferase, mitochondrial [K14455; EC 2.6.1.1]
- Mogat3 (101825766): 2-acylglycerol O-acyltransferase 3 isoform X1 [K14456; EC 2.3.1.20, 2.3.1.22]
- Mogat2 (101828550): 2-acylglycerol O-acyltransferase 2 [K14457; EC 2.3.1.22]
- 101828835: 2-acylglycerol O-acyltransferase 2-A-like [K14457; EC 2.3.1.22]
- Clps (101823329): colipase [K14460]
- Npc1l1 (101840157): NPC1-like intracellular cholesterol transporter 1 precursor [K14461]
- Apob (101840391): apolipoprotein B-100 [K14462]
- Mttp (101836921): microsomal triglyceride transfer protein large subunit [K14463]
